Pyruvate fermentation in Draconibacterium sediminis

Class: Fermentation. Proteins placed by automatic annotation (unreviewed entries).

Sub-pathway: formate from pyruvate
Step 1 of 1: formate C-acetyltransferase (EC 2.3.1.54). Genes: LH29_09995 (A0A0D8JGC2)
  formate + acetyl-CoA = pyruvate + CoA [RHEA:11844]
